Phytohormone action > gibberellin > biosynthesis
Solanum lycopersicum, MapMan bin assignment (MapMan store resource 539)

Identifier: 11.6.1
Parent bin: Phytohormone action > gibberellin
Child terms with annotated genes: Phytohormone action > gibberellin > biosynthesis > ent-copalyl diphosphate synthase (2); Phytohormone action > gibberellin > biosynthesis > ent-kaurene synthase (4); Phytohormone action > gibberellin > biosynthesis > ent-kaurene oxidase (3); Phytohormone action > gibberellin > biosynthesis > ent-kaurenoic acid oxidase (1); Phytohormone action > gibberellin > biosynthesis > gibberellin 20-oxidase (7); Phytohormone action > gibberellin > biosynthesis > gibberellin 3-oxidase (5)

Phytohormone action > gibberellin > biosynthesis > ent-copalyl diphosphate synthase (2):
CPS Solyc08g005710

Phytohormone action > gibberellin > biosynthesis > ent-kaurene synthase (4):
- Solyc03g124068
- Solyc08g005640
- PHS1 (terpene synthase)
- Solyc08g005720

Phytohormone action > gibberellin > biosynthesis > ent-kaurene oxidase (3):
- GAME4 (GLYCOALKALOID METABOLISM 4)
- Solyc01g080900
- Solyc08g007050

Phytohormone action > gibberellin > biosynthesis > ent-kaurenoic acid oxidase (1):
LOC101267112

Phytohormone action > gibberellin > biosynthesis > gibberellin 20-oxidase (7):
20ox-2 20ox-3 GA20ox1 LOC101254497 Solyc01g093980 Solyc09g009105 Solyc11g013353

Phytohormone action > gibberellin > biosynthesis > gibberellin 3-oxidase (5):
- GA3ox1 (gibberellin 3-beta-dioxygenase 1)
- LOC101250306 (gibberellin 3-beta-dioxygenase 1-like)
- LOC101257646 (gibberellin 3-beta-dioxygenase 1-like)
- LOC101257892 (gibberellin 3-beta-dioxygenase 1-like)
- Solyc03g119910
